Organism: Haemonchus placei. Proteins placed by automatic annotation (unreviewed entries).

Member: protein xylosyltransferase (EC 2.4.2.26). Genes: HPLM_LOCUS2511 (A0A0N4VYZ4), HPLM_LOCUS14170 (A0A0N4WRQ1)
  L-seryl-[protein] + UDP-alpha-D-xylose = 3-O-(beta-D-xylosyl)-L-seryl-[protein] + UDP + H(+) [RHEA:50192]

Pathway: chondroitin sulfate biosynthesis (glycan metabolism) in Haemonchus placei.
